Pathway: Nicotinate and nicotinamide metabolism - Cloacibacillus porcorum
KEGG pathway cpor00760
Organism: Cloacibacillus porcorum (Prokaryotes > Bacteria > Synergistota > Cloacibacillus)
Derived from the reference map by orthology, which does not show that the pathway is active here.
Class: Metabolism > Metabolism of cofactors and vitamins

Reactions
  Nicotinate D-ribonucleotide <=> Deamino-NAD+. ATP + Nicotinate D-ribonucleotide <=> Diphosphate + Deamino-NAD+ (R03005, EC 2.7.7.18). Catalysed by nicotinate-nucleotide adenylyltransferase: BED41_07685.
  Deamino-NAD+ => NAD+. ATP + Deamino-NAD+ + Ammonia <=> AMP + Diphosphate + NAD+ (R00189, EC 6.3.1.5). Catalysed by NAD+ synthase: BED41_07935.
  Deamino-NAD+ => NAD+. ATP + Deamino-NAD+ + L-Glutamine + H2O <=> AMP + Diphosphate + NAD+ + L-Glutamate (R00257, EC 6.3.5.1). Catalysed by NAD+ synthase (glutamine-hydrolysing): BED41_01070.
  6-Hydroxynicotinate => 6-Oxo-1,4,5,6-tetrahydronicotinate. 6-Hydroxynicotinate + Reduced ferredoxin <=> 6-Oxo-1,4,5,6-tetrahydronicotinate + Oxidized ferredoxin (R03164, EC 1.3.7.1). Catalysed by 6-hydroxynicotinate reductase: BED41_14045.
  Nicotinate D-ribonucleotide <=> Nicotinate. Nicotinate D-ribonucleotide + Diphosphate + ADP + Orthophosphate <=> Nicotinate + 5-Phospho-alpha-D-ribose 1-diphosphate + ATP + H2O + H+ (R01724, EC 6.3.4.21). Catalysed by nicotinate phosphoribosyltransferase: BED41_02710.
  Nicotinate D-ribonucleotide => Nicotinate D-ribonucleoside. Nicotinate D-ribonucleotide + H2O <=> Nicotinate D-ribonucleoside + Orthophosphate (R03346, EC 3.1.3.5). Catalysed by 5'/3'-nucleotidase: BED41_10830; 5'-nucleotidase / UDP-sugar diphosphatase: BED41_12065.
  Nicotinate D-ribonucleoside <=> Nicotinate. Nicotinate D-ribonucleoside + Orthophosphate <=> Nicotinate + alpha-D-Ribose 1-phosphate + H+ (R02295, EC 2.4.2.1). Catalysed by purine-nucleoside phosphorylase: BED41_09590.
  Deamino-NAD+ => Nicotinate D-ribonucleotide. Deamino-NAD+ + H2O <=> AMP + Nicotinate D-ribonucleotide (R03004, EC 3.6.1.9). Catalysed by nucleoside triphosphate diphosphatase: BED41_06715.
  NAD+ => Nicotinamide D-ribonucleotide. NAD+ + H2O <=> AMP + Nicotinamide D-ribonucleotide (R00103, EC 3.6.1.9). Catalysed by nucleoside triphosphate diphosphatase: BED41_06715.
  Nicotinamide D-ribonucleotide <=> NAD+. ATP + Nicotinamide D-ribonucleotide <=> Diphosphate + NAD+ (R00137, EC 2.7.7.18). Catalysed by nicotinate-nucleotide adenylyltransferase: BED41_07685.
  NAD+ => NADP+. ATP + NAD+ <=> ADP + NADP+ (R00104, EC 2.7.1.23). Catalysed by NAD+ kinase: BED41_07745.
  NAD+ => Nicotinamide. NAD+ + Histone N6-acetyl-L-lysine + H2O <=> Nicotinamide + Histone-L-lysine + O-Acetyl-ADP-ribose + H+ (R10633, EC 2.3.1.286). Catalysed by NAD-dependent protein deacetylase/lipoamidase: BED41_05345.
  NAD+ => Nicotinamide. NAD+ + Protein N6-acetyl-L-lysine + H2O <=> Nicotinamide + Protein lysine + O-Acetyl-ADP-ribose + H+ (R10634, EC 2.3.1.286). Catalysed by NAD-dependent protein deacetylase/lipoamidase: BED41_05345.
  Nicotinamide D-ribonucleotide => Nicotinate D-ribonucleotide. Nicotinamide D-ribonucleotide + H2O <=> Nicotinate D-ribonucleotide + Ammonia (R02322, EC 3.5.1.42). Catalysed by nicotinamide-nucleotide amidase: BED41_04695.
  Nicotinamide D-ribonucleotide => Nicotinamide-beta-riboside. Nicotinamide D-ribonucleotide + H2O <=> Nicotinamide-beta-riboside + Orthophosphate (R02323, EC 3.1.3.5). Catalysed by 5'/3'-nucleotidase: BED41_10830; 5'-nucleotidase / UDP-sugar diphosphatase: BED41_12065.
  Nicotinamide-beta-riboside <=> Nicotinamide. Nicotinamide-beta-riboside + Orthophosphate <=> Nicotinamide + alpha-D-Ribose 1-phosphate (R02294, EC 2.4.2.1). Catalysed by purine-nucleoside phosphorylase: BED41_09590.

Compounds on the reference map, across all species
NAD+; NADP+; Pyruvate; Succinate; L-Aspartate; Glycerone phosphate; Fumarate; Nicotinamide; Propanoate; Succinate semialdehyde; Nicotinate; 4-Aminobutanoate; Nicotinamide D-ribonucleotide; Nicotine; Deamino-NAD+; 2,3-Dimethylmaleate; 6-Hydroxynicotinate; (S)-6-Hydroxynicotine; 2,5-Dihydroxypyridine; Nicotinate D-ribonucleotide; 6-Hydroxypseudooxynicotine; Maleic acid; Maleamate; Methylitaconate; 1-Methylnicotinamide; 2-Methyleneglutarate; (R)-6-Hydroxynicotine; 2,6-Dihydroxypyridine; Nicotinamide-beta-riboside; 2,3,6-Trihydroxypyridine; (2R,3S)-2,3-Dimethylmalate; Quinolinate; 6-Oxo-1,4,5,6-tetrahydronicotinate; Nicotinurate; Iminoaspartate; Nicotinate D-ribonucleoside; N1-Methyl-2-pyridone-5-carboxamide; N1-Methyl-4-pyridone-5-carboxamide; 1-Methylpyrrolinium; 2,6-Dihydroxynicotinate; 2,6-Dihydroxypseudooxynicotine; 4-Methylaminobutyrate; 2,6-Dihydroxy-N-methylmyosmine; Blue pigment; 2-Formylglutarate; (R)-Nicotine; (S)-2-(Hydroxymethyl)glutarate; N-Formylmaleamic acid; 4-Oxo-1-(3-pyridyl)-1-butanone; 3-Succinoylpyridine; 6-Hydroxy-3-succinoylpyridine; Pseudooxynicotine; 3,3'-Bipyridine-2,2',5,5',6,6'-hexol; 5-(N-Methyl-4,5-dihydro-1H-pyrrol-2-yl)pyridin-2-ol; N-Methylmyosmine

Related pathways
  Citrate cycle (TCA cycle); Alanine, aspartate and glutamate metabolism; Tryptophan metabolism; Pyruvate metabolism; C5-Branched dibasic acid metabolism
